Organism: Utricularia gibba
Source: MapMan bin assignment (PLAZA 5.0)

Genes assigned to this bin (1):
- unitig_22.g6341

MapMan bin: Protein biosynthesis > ribosome biogenesis > large ribosomal subunit (LSU) > LSU proteome > component RPL29
Identifier: 17.1.2.1.30
Parent bin: Protein biosynthesis > ribosome biogenesis > large ribosomal subunit (LSU) > LSU proteome
